Cysteine Metabolism in Lactobacillus nodensis DSM 19682 JCM 14932 NBRC 107160
Subsystem of EMBL GEMs Lactobacillus nodensis DSM 19682 JCM 14932 NBRC 107160, a genome-scale metabolic model of Lactobacillus nodensis DSM 19682 JCM 14932 NBRC 107160. It holds 13 reactions and 9 genes.
The model file names no subsystems; reactions are grouped by the subsystem or pathway that their identifiers have in BiGG, VMH, KEGG or MetaCyc, so a group may be only a fragment of its pathway.

- Cys-Gly + H2O -> L-Cysteine + Glycine in the cytosol. Alanyl aminopeptidase (cys-gly) (EC 3.4.13.18), encoded by WP_025023477.1 or WP_025024217.1.
- O-Acetyl-L-serine + Reduced thioredoxin + Thiosulfate <-> Acetate + L-Cysteine + H+ + Sulfite + Oxidized thioredoxin in the cytosol. Cysteine synthase  Thiosulfate (EC 2.5.1.47, 2.5.1.49, 4.2.99.8), encoded by WP_025023146.1.
- L-Cysteine + H2O -> Hydrogen sulfide + Ammonium + Pyruvate in the cytosol. Cysteine Desulfhydrase (EC 4.4.1.8), encoded by WP_025023572.1.
- O-Acetyl-L-serine + Hydrogen sulfide -> Acetate + L-Cysteine + H+ in the cytosol. Cysteine synthase (EC 2.5.1.65), encoded by WP_025023146.1.
- L-Cysteine -> L-Alanine + Sulfur in the cytosol. Cysteine desulfurase, encoded by WP_025024217.1.
- O-Acetyl-L-serine + Hydrogen sulfide -> Acetate + L-Cysteine in the cytosol. Cysteine synthase (EC 2.5.1.47, 2.5.1.65), encoded by WP_025023146.1.
- 5 H+ + 3 NADPH + Sulfite -> 3 H2O + Hydrogen sulfide + 3 NADP+ in the cytosol. Sulfite reductase  NADPH2 (EC 1.8.1.2), encoded by WP_025023116.1.
- ATP + GTP + H2O + Sulfate -> Adenosine 5'-phosphosulfate + GDP + Phosphate + Diphosphate in the cytosol. Sulfate adenyltransferase (EC 2.7.7.4), encoded by WP_025024191.1.
- Adenosine 5'-phosphosulfate + ATP -> ADP + H+ + 3'-Phosphoadenylyl sulfate in the cytosol. Adenylyl-sulfate kinase (EC 2.7.1.25), encoded by WP_025024936.1.
- 3'-Phosphoadenylyl sulfate + Reduced thioredoxin -> 2 H+ + Adenosine 3',5'-bisphosphate + Sulfite + Oxidized thioredoxin in the cytosol. Phosphoadenylyl-sulfate reductase (thioredoxin) (EC 1.8.4.8), encoded by WP_025023691.1.
- H2O + Adenosine 3',5'-bisphosphate -> AMP + Phosphate in the cytosol. 3',5'-bisphosphate nucleotidase (EC 3.1.3.7), no gene assigned.
- Acetyl-CoA + L-Serine <-> O-Acetyl-L-serine + CoA in the cytosol. Serine O-acetyltransferase (EC 2.3.1.30), encoded by WP_025024123.1.
- O-Acetyl-L-serine + Thiosulfate -> Acetate + S-Sulfo-L-cysteine in the cytosol. O-acetyl-L-serine sulfhydrylase (EC 2.5.1.47), encoded by WP_025023146.1.